Organism: Novacetimonas hansenii C110, genome GCF_014843995.1 (Alphaproteobacteria); 1 of 27 orthologous groups of one pathway present.

- PilF, Type IV pilus assembly pilotin PilF, contains TPR repeats (COG3063): IFJ82_RS02555 (WP_225578746.1, 1299 aa), IFJ82_RS08995 (WP_225578600.1, 1262 aa), IFJ82_RS12300 (WP_192264778.1, 647 aa), IFJ82_RS12920 (WP_064478851.1, 1302 aa)
Not found in this genome: EpsS (COG6003), FimT (COG4970), GspC (COG3031), GspD (COG1450), GspE (COG2804), GspF (COG1459), GspL (COG4972), GspM (COG3166), GspN (COG6001), GspO (COG1989), GspO (COG2165), GspS (COG6002), ComE (COG4796), PulJ (COG4795), PilO (COG3167), FimV (COG3170), PilA (COG4969), PilE (COG4968), PilJ (COG6004), PilT (COG2805), PilV (COG4967), PilW (COG4966), PilX (COG4726), PilY1 (COG3419), PilX2 (COG6006), PilY2 (COG6005)

Pathway or system: Type II secretion/Type IV pili.
